UMP biosynthesis via de novo pathway in Dulcicalothrix desertica PCC 7102

Class: Pyrimidine metabolism. Proteins placed by automatic annotation (unreviewed entries).

Sub-pathway: (S)-dihydroorotate from bicarbonate
Step 1 of 3: carbamoyl-phosphate synthase (glutamine-hydrolyzing) (EC 6.3.5.5); glutaminase (EC 3.5.1.2). Genes: carA (DSM106972_055740, A0A3S1CIE4)
  hydrogencarbonate + L-glutamine + 2 ATP + H2O = carbamoyl phosphate + L-glutamate + 2 ADP + phosphate + 2 H(+) [RHEA:18633]
  L-glutamine + H2O = L-glutamate + NH4(+) [RHEA:15889]
Step 1 of 3: carbamoyl-phosphate synthase (glutamine-hydrolyzing) (EC 6.3.5.5); carbamoyl-phosphate synthase (ammonia) (EC 6.3.4.16). Genes: pyrA (DSM106972_087650, A0A433UQV6)
  hydrogencarbonate + L-glutamine + 2 ATP + H2O = carbamoyl phosphate + L-glutamate + 2 ADP + phosphate + 2 H(+) [RHEA:18633]
  hydrogencarbonate + NH4(+) + 2 ATP = carbamoyl phosphate + 2 ADP + phosphate + 2 H(+) [RHEA:18029]
Step 2 of 3: aspartate carbamoyltransferase (EC 2.1.3.2). Genes: pyrB (DSM106972_090190, A0A3S1A8J4)
  carbamoyl phosphate + L-aspartate = N-carbamoyl-L-aspartate + phosphate + H(+) [RHEA:20013]

Sub-pathway: orotate from (S)-dihydroorotate (quinone route)
Step 1 of 1: dihydroorotate dehydrogenase (quinone) (EC 1.3.5.2). Genes: pyrD (DSM106972_034480, A0A3S1CNF7)
  (S)-dihydroorotate + a quinone = orotate + a quinol [RHEA:30187]

Sub-pathway: UMP from orotate
Step 1 of 2: orotate phosphoribosyltransferase (EC 2.4.2.10). Genes: pyrE (DSM106972_013870, A0A433VQ46)
  orotidine 5'-phosphate + diphosphate = orotate + 5-phospho-alpha-D-ribose 1-diphosphate [RHEA:10380]
Step 2 of 2: orotidine-5'-phosphate decarboxylase (EC 4.1.1.23). Genes: pyrF (DSM106972_085880, A0A3S1CRC6)
  orotidine 5'-phosphate + H(+) = UMP + CO2 [RHEA:11596]
